A KEGG organism pathway
Organism: Thermococcus radiotolerans (Prokaryotes > Archaea > Methanobacteriota > Thermococcus)
Derived from the reference map by orthology, which does not show that the pathway is active here.

Reactions
- 2-Oxoadipate <=> L-2-Aminoadipate. L-2-Aminoadipate + 2-Oxoglutarate <=> 2-Oxoadipate + L-Glutamate (R01939, EC 2.6.1.39). Catalysed by 2-aminoadipate transaminase: A3L10_06690.
- L-Aspartate 4-semialdehyde => (2S,4S)-4-Hydroxy-2,3,4,5-tetrahydrodipicolinate. L-Aspartate 4-semialdehyde + Pyruvate <=> (2S,4S)-4-Hydroxy-2,3,4,5-tetrahydrodipicolinate + H2O (R10147, EC 4.3.3.7). Catalysed by 4-hydroxy-tetrahydrodipicolinate synthase: A3L10_03305.
- N-Succinyl-LL-2,6-diaminoheptanedioate => LL-2,6-Diaminoheptanedioate. N-Succinyl-LL-2,6-diaminoheptanedioate + H2O <=> Succinate + LL-2,6-Diaminoheptanedioate (R02734, EC 3.5.1.18). Catalysed by succinyl-diaminopimelate desuccinylase: A3L10_09405.
- L-Homoserine <=> L-Aspartate 4-semialdehyde. L-Homoserine + NAD+ <=> L-Aspartate 4-semialdehyde + NADH + H+ (R01773, EC 1.1.1.3). Catalysed by homoserine dehydrogenase: A3L10_05740.
- L-Homoserine <=> L-Aspartate 4-semialdehyde. L-Homoserine + NADP+ <=> L-Aspartate 4-semialdehyde + NADPH + H+ (R01775, EC 1.1.1.3). Catalysed by homoserine dehydrogenase: A3L10_05740.

The pathway described above: Lysine biosynthesis - Thermococcus radiotolerans
KEGG pathway trl00300
Class: Metabolism > Amino acid metabolism
